# Cyanoamino acid metabolism - Sordaria macrospora
KEGG pathway smp00460
Organism: Sordaria macrospora (Eukaryotes > Fungi > Ascomycetes > Sordariomycetes)
The steps and any description are KEGG's general ones. This genome's genes are matched to them by orthology.
Class: Metabolism > Metabolism of other amino acids

Reactions:
* Formamide => Ammonia. Formamide + H2O <=> Formate + Ammonia (R00524, EC 3.5.1.49). Catalysed by formamidase: SMAC_03522.
* alpha-Aminopropiononitrile => Alanine. alpha-Aminopropiononitrile + 2 H2O <=> Alanine + Ammonia (R03542, EC 3.5.5.1). Catalysed by nitrilase: SMAC_04139, SMAC_01874.
* gamma-Amino-gamma-cyanobutanoate => Glutamate. gamma-Amino-gamma-cyanobutanoate + 2 H2O <=> Glutamate + Ammonia (R01887, EC 3.5.5.1). Catalysed by nitrilase: SMAC_04139, SMAC_01874.
* L-Asparagine => L-Aspartate. L-Asparagine + H2O <=> L-Aspartate + Ammonia (R00485, EC 3.5.1.1). Catalysed by L-asparaginase: SMAC_03341.
* 3-Cyano-L-alanine => gamma-Glutamyl-beta-cyanoalanine. 3-Cyano-L-alanine + L-Glutamate <=> gamma-Glutamyl-beta-cyanoalanine + H2O (R03970, EC 2.3.2.2). Catalysed by gamma-glutamyltranspeptidase / glutathione hydrolase: SMAC_04456, SMAC_02443.
* 3-Aminopropiononitrile => gamma-Glutamyl-beta-aminopropiononitrile. 3-Aminopropiononitrile + L-Glutamate <=> gamma-Glutamyl-beta-aminopropiononitrile + H2O (R03971, EC 2.3.2.2). Catalysed by gamma-glutamyltranspeptidase / glutathione hydrolase: SMAC_04456, SMAC_02443.
* Dhurrin => (S)-4-Hydroxymandelonitrile. Dhurrin + H2O <=> (S)-4-Hydroxymandelonitrile + beta-D-Glucose (R10035, EC 3.2.1.21). Catalysed by beta-glucosidase: SMAC_02293; beta-glucosidase: SMAC_04515, SMAC_06603, SMAC_06604, SMAC_08072, SMAC_05638, SMAC_03290, SMAC_08511, SMAC_03085.
* Glycine <=> L-Serine. 5,10-Methylenetetrahydrofolate + Glycine + H2O <=> Tetrahydrofolate + L-Serine (R00945, EC 2.1.2.1). Catalysed by glycine hydroxymethyltransferase: SMAC_03713, SMAC_07643.
* Prunasin => Mandelonitrile. Prunasin + H2O <=> Mandelonitrile + D-Glucose (R02558, EC 3.2.1.21). Catalysed by beta-glucosidase: SMAC_02293; beta-glucosidase: SMAC_04515, SMAC_06603, SMAC_06604, SMAC_08072, SMAC_05638, SMAC_03290, SMAC_08511, SMAC_03085.
* Amygdalin => Prunasin. Prunasin + D-Glucose <=> Amygdalin + H2O (R02985, EC 3.2.1.21). Catalysed by beta-glucosidase: SMAC_02293; beta-glucosidase: SMAC_04515, SMAC_06603, SMAC_06604, SMAC_08072, SMAC_05638, SMAC_03290, SMAC_08511, SMAC_03085.
* Lotaustralin => (2R)-2-Hydroxy-2-methylbutanenitrile. Lotaustralin + H2O <=> (2R)-2-Hydroxy-2-methylbutanenitrile + beta-D-Glucose (R10039, EC 3.2.1.21). Catalysed by beta-glucosidase: SMAC_02293; beta-glucosidase: SMAC_04515, SMAC_06603, SMAC_06604, SMAC_08072, SMAC_05638, SMAC_03290, SMAC_08511, SMAC_03085.
* Linamarin => Acetone cyanohydrin. Linamarin + H2O <=> Acetone cyanohydrin + beta-D-Glucose (R10040, EC 3.2.1.21). Catalysed by beta-glucosidase: SMAC_02293; beta-glucosidase: SMAC_04515, SMAC_06603, SMAC_06604, SMAC_08072, SMAC_05638, SMAC_03290, SMAC_08511, SMAC_03085.
